Pyrimidine salvage in Kosakonia sacchari SP1

Genome GCF_000300455.3 (Gammaproteobacteria); 10 of 11 orthologous groups present.

- Cdd, Cytidine deaminase (COG0295; EC 3.5.4.5): C813_RS30810 (WP_017459793.1, 295 aa)
- SsnA, Cytosine deaminase (COG0402; EC 3.5.4.1): C813_RS24725 (WP_017459863.1, 433 aa), C813_RS30070 (WP_017458650.1, 455 aa)
- Upp, Uracil phosphoribosyltransferase (COG0035; EC 2.4.2.9): C813_RS29400 (WP_017458966.1, 208 aa)
- Udk, Uridine kinase (COG0572; EC 2.7.1.48): C813_RS31170 (WP_017458502.1, 213 aa)
- DeoA, Thymidine phosphorylase (COG0213; EC 2.4.2.4): C813_RS42535 (WP_017457842.1, 440 aa)
- NrdB, Ribonucleotide reductase beta subunit (COG0208; EC 1.17.4.1): C813_RS28285 (WP_017459333.1, 320 aa), C813_RS30495 (WP_017458568.1, 376 aa)
- NrdA, Ribonucleotide reductase alpha subunit (COG0209; EC 1.17.4.1): C813_RS28290 (WP_017459334.1, 714 aa), C813_RS30500 (WP_017458567.1, 761 aa)
- Tdk, Thymidine kinase (COG1435; EC 2.7.1.21): C813_RS33540 (WP_017457163.1, 204 aa)
- Udp, Uridine phosphorylase (COG2820; EC 2.4.2.3): C813_RS45020 (WP_017459752.1, 253 aa)
- URH1, Pyrimidine-specific ribonucleoside hydrolase (COG1957; EC 3.2.2.8): C813_RS42335 (WP_017457880.1, 304 aa)
Not found in this genome: PyrR (COG2065)
